One subsystem of EMBL GEMs Stappia indica SBBC 49, a genome-scale metabolic model of Stappia indica SBBC 49: 122 reactions and 98 genes.
The model file names no subsystems; reactions are grouped by the subsystem or pathway that their identifiers have in BiGG, VMH, KEGG or MetaCyc, so a group may be only a fragment of its pathway.

- H+ [periplasm] + 2-Dehydro-D-gluconate [periplasm] → H+ [cytosol] + 2-Dehydro-D-gluconate [cytosol]. 2DHGLCNkt tpp, no gene assigned.
- Phosphate [cytosol] + D-Glycerate 2-phosphate [periplasm] → D-Glycerate 2-phosphate [cytosol] + Phosphate [periplasm]. D Glycerate 2 phosphate phosphate antiporter periplasm, no gene assigned.
- H+ [periplasm] + 3-Methylbutanoic acid [periplasm] → H+ [cytosol] + 3-Methylbutanoic acid [cytosol]. H+/Isovalerate symport (periplasm), encoded by WP_083206016.1.
- Sodium [periplasm] + 3-Methylbutanoic acid [periplasm] → Sodium [cytosol] + 3-Methylbutanoic acid [cytosol]. Na+/Isovalerate symport (periplasm), encoded by WP_083206016.1.
- Phosphate [cytosol] + 3-Phospho-D-glycerate [periplasm] → 3-Phospho-D-glycerate [cytosol] + Phosphate [periplasm]. 3 Phospho D glycerate phosphate antiporter periplasm, no gene assigned.
- H+ [periplasm] + 4-Hydroxybenzaldehyde [periplasm] → H+ [cytosol] + 4-Hydroxybenzaldehyde [cytosol]. 4-hydroxybenzoaldehyde transport in via proton symport  (periplasm), no gene assigned.
- H+ [periplasm] + 4-Hydroxyphenylacetate [periplasm] → H+ [cytosol] + 4-Hydroxyphenylacetate [cytosol]. 4 hydroxyphenylacetate transport in via proton symport periplasm, encoded by WP_083206017.1.
- H+ [periplasm] + 4-Hydroxy-L-threonine [periplasm] ⇌ 4-Hydroxy-L-threonine [cytosol] + H+ [cytosol]. 4-hydroxy-L-threonine transport, no gene assigned.
- Acetoacetate [periplasm] + H+ [periplasm] ⇌ Acetoacetate [cytosol] + H+ [cytosol]. Acetoacetate transport via proton symport  (periplasm), encoded by WP_067215872.1.
- Cis-Aconitate [periplasm] → Cis-Aconitate [cytosol]. Cisaconitate transport periplasm, no gene assigned.
- Acetate [periplasm] + H+ [periplasm] ⇌ Acetate [cytosol] + H+ [cytosol]. Acetate reversible transport via proton symport (periplasm), encoded by WP_083206016.1.
- Acetate [periplasm] + Sodium [periplasm] ⇌ Acetate [cytosol] + Sodium [cytosol]. Na+/Acetate symport (periplasm), encoded by WP_083206016.1.
- ATP [cytosol] + H2O [cytosol] + D-Alanyl-D-alanine [periplasm] → ADP [cytosol] + D-Alanyl-D-alanine [cytosol] + H+ [cytosol] + Phosphate [cytosol]. D-alanyl-D-alanine (DalaDala) transport via ABC system (periplasm), encoded by (WP_067218417.1 and WP_067219646.1 and WP_067222047.1 and WP_083206101.1 and WP_088941737.1) or (WP_067218819.1 and WP_067219916.1 and WP_067223913.1 and WP_088941657.1 and WP_088946091.1) or (WP_067219646.1 and WP_067222047.1 and WP_083202435.1 and WP_083206101.1 and WP_088941737.1).
- ATP [cytosol] + H2O [cytosol] + L-Arginine [periplasm] → ADP [cytosol] + L-Arginine [cytosol] + H+ [cytosol] + Phosphate [cytosol]. L-arginine transport via ABC system (periplasm) (EC 3.6.3.21), encoded by (WP_067216143.1 and WP_067221695.1) or (WP_067215613.1 and WP_067215616.1 and WP_067215618.1 and WP_067215621.1).
- ATP [cytosol] + H2O [cytosol] + L-Aspartate [periplasm] → ADP [cytosol] + L-Aspartate [cytosol] + H+ [cytosol] + Phosphate [cytosol]. L-aspartate transport via ABC system (periplasm) (EC 3.6.3.21), encoded by WP_067215613.1 and WP_067215616.1 and WP_067215618.1 and WP_067215621.1.
- ATP [cytosol] + H2O [cytosol] + Butanesulfonate [periplasm] → ADP [cytosol] + Butanesulfonate [cytosol] + H+ [cytosol] + Phosphate [cytosol]. Butanesulfonate transport via ABC system (periplasm), encoded by WP_067222227.1 and WP_067224717.1 and WP_083206076.1.
- Butyrate (n-C4:0) [periplasm] + H+ [periplasm] ⇌ Butyrate (n-C4:0) [cytosol] + H+ [cytosol]. Butyrate transport via proton symport, reversible (periplasm), encoded by WP_067215872.1 or WP_083206016.1.
- Butyrate (n-C4:0) [periplasm] + Sodium [periplasm] → Butyrate (n-C4:0) [cytosol] + Sodium [cytosol]. Butyrate transport via sodium symport (periplasm), encoded by WP_083206016.1.
- H+ [periplasm] + Benzaldehyde [periplasm] → H+ [cytosol] + Benzaldehyde [cytosol]. Benzaldehyde transport in via proton symport (periplasm), no gene assigned.
- ATP [cytosol] + H2O [cytosol] + Calcium [periplasm] → ADP [cytosol] + Calcium [cytosol] + H+ [cytosol] + Phosphate [cytosol]. Calcium transport via ABC system (periplasm) (EC 3.6.3.8), encoded by WP_067215027.1.
- ATP [cytosol] + H2O [cytosol] + Cys-Gly [periplasm] → ADP [cytosol] + Cys-Gly [cytosol] + H+ [cytosol] + Phosphate [cytosol]. L-Cysteinylglycine (Cys-Gly) transport via ABC system (periplasm), encoded by WP_067218819.1 and WP_067219916.1 and WP_067223913.1 and WP_088941657.1 and WP_088946091.1.
- CO2 [periplasm] ⇌ CO2 [cytosol]. CO2 transporter via diffusion (periplasm), spontaneous (no gene).
- ATP [cytosol] + H2O [cytosol] + Chromate [periplasm] → ADP [cytosol] + H+ [cytosol] + Phosphate [cytosol] + Chromate [cytosol]. Chromate transport via ABC system (periplasm), encoded by WP_067223515.1 and WP_067223518.1 and WP_067223520.1 and WP_067223522.1.
- D-Alanine [periplasm] + H+ [periplasm] → D-Alanine [cytosol] + H+ [cytosol]. D-alanine transport in via proton symport (periplasm), no gene assigned.
- H+ [periplasm] + D Arabinose [cytosol] → H+ [cytosol] + D Arabinose [periplasm]. D-arabinose transport via proton antiport (periplasm), encoded by WP_067220213.1 or WP_067221363.1.
- H+ [periplasm] + Deoxyribose [periplasm] ⇌ H+ [cytosol] + Deoxyribose [cytosol]. Deoxy D ribose transport via proton symport periplasm, no gene assigned.
- H+ [periplasm] + 1-deoxy-D-xylulose [periplasm] → 1-deoxy-D-xylulose [cytosol] + H+ [cytosol]. 1-deoxy-d-xyluose transport, no gene assigned.
- Ethanol [periplasm] ⇌ Ethanol [cytosol]. Ethanol reversible transport via diffusion (periplasm), spontaneous (no gene).
- ATP [cytosol] + Coenzyme A [cytosol] + H+ [periplasm] + Isobutyrate [periplasm] → AMP [cytosol] + H+ [cytosol] + Diphosphate [cytosol] + Isobutyryl-CoA [cytosol]. Fatty-acid--CoA ligase (isobutanoate transport via vectoral Co-A coupling), encoded by WP_067222520.1.
- ATP [cytosol] + Coenzyme A [cytosol] + Butyrate (n-C4:0) [periplasm] + H+ [periplasm] → AMP [cytosol] + Butanoyl-CoA [cytosol] + H+ [cytosol] + Diphosphate [cytosol]. Fatty-acid--CoA ligase (butanoate transport via vectoral Co-A coupling), encoded by WP_067222520.1.
- ATP [cytosol] + Coenzyme A [cytosol] + H+ [periplasm] + 3-Methylbutanoic acid [periplasm] → AMP [cytosol] + H+ [cytosol] + Diphosphate [cytosol] + Isovaleryl-CoA [cytosol]. Fatty-acid--CoA ligase (isovalerate transport via vectoral Co-A coupling), encoded by WP_067222520.1.
- GTP [cytosol] + H2O [cytosol] + Fe2+ [periplasm] → Fe2+ [cytosol] + GDP [cytosol] + H+ [cytosol] + Phosphate [cytosol]. Iron (II) transport via ABC system (GTP) (periplasm), encoded by WP_067217969.1.
- GTP [cytosol] + H2O [cytosol] + Fe3+ [periplasm] → Fe3+ [cytosol] + GDP [cytosol] + H+ [cytosol] + Phosphate [cytosol]. Iron (III) transport via ABC system (GTP) (periplasm), encoded by WP_067217969.1.
- ATP [cytosol] + Enterochelin [cytosol] + H2O [cytosol] → ADP [cytosol] + H+ [cytosol] + Phosphate [cytosol] + Enterochelin [periplasm]. Enterochelin transport2 via ABC system periplasm, encoded by WP_067222007.1.
- Enterochelin [cytosol] + H+ [periplasm] → H+ [cytosol] + Enterochelin [periplasm]. Enterochelin transport (secretion), encoded by WP_067216276.1 or WP_067216308.1.
- Formamide [cytosol] ⇌ Formamide [periplasm]. Formamide transport, no gene assigned.
- ATP [cytosol] + H2O [cytosol] + Sn-Glycero-3-phosphocholine [periplasm] → ADP [cytosol] + Sn-Glycero-3-phosphocholine [cytosol] + H+ [cytosol] + Phosphate [cytosol]. Sn-glycerol-3-phosphocholine transport via ABC system (periplasm), encoded by (WP_067215509.1 and WP_067215512.1 and WP_067218063.1 and WP_083206098.1) or (WP_067215512.1 and WP_067215695.1 and WP_067218063.1 and WP_083206098.1) or (WP_067215512.1 and WP_067218063.1 and WP_067224415.1 and WP_083206098.1).
- ATP [cytosol] + H2O [cytosol] + Sn-Glycero-3-phosphoethanolamine [periplasm] → ADP [cytosol] + Sn-Glycero-3-phosphoethanolamine [cytosol] + H+ [cytosol] + Phosphate [cytosol]. Sn-glycerol-3-phosphoethanolamine transport via ABC system (periplasm), encoded by (WP_067215509.1 and WP_067215512.1 and WP_067218063.1 and WP_083206098.1) or (WP_067215512.1 and WP_067215695.1 and WP_067218063.1 and WP_083206098.1) or (WP_067215512.1 and WP_067218063.1 and WP_067224415.1 and WP_083206098.1).
- ATP [cytosol] + H2O [cytosol] + Glycerophosphoglycerol [periplasm] → ADP [cytosol] + Glycerophosphoglycerol [cytosol] + H+ [cytosol] + Phosphate [cytosol]. Sn-glycerol-3-phosphoglycerol transport via ABC system (periplasm), encoded by (WP_067215509.1 and WP_067215512.1 and WP_067218063.1 and WP_083206098.1) or (WP_067215512.1 and WP_067215695.1 and WP_067218063.1 and WP_083206098.1) or (WP_067215512.1 and WP_067218063.1 and WP_067224415.1 and WP_083206098.1).
- ATP [cytosol] + H2O [cytosol] + Glycerophosphoserine [periplasm] → ADP [cytosol] + Glycerophosphoserine [cytosol] + H+ [cytosol] + Phosphate [cytosol]. Sn-glycerol-3-phosphoserine transport via ABC system (periplasm), encoded by (WP_067215509.1 and WP_067215512.1 and WP_067218063.1 and WP_083206098.1) or (WP_067215512.1 and WP_067215695.1 and WP_067218063.1 and WP_083206098.1) or (WP_067215512.1 and WP_067218063.1 and WP_067224415.1 and WP_083206098.1).
- D-Galacturonate [periplasm] + H+ [periplasm] ⇌ D-Galacturonate [cytosol] + H+ [cytosol]. D-galacturonate transport via proton symport, reversible (periplasm), no gene assigned.
- D-Glucose [periplasm] + H+ [periplasm] → D-Glucose [cytosol] + H+ [cytosol]. D-glucose transport in via proton symport (periplasm), encoded by WP_067222133.1.
- ATP [cytosol] + H2O [cytosol] + L-Glutamate [periplasm] → ADP [cytosol] + L-Glutamate [cytosol] + H+ [cytosol] + Phosphate [cytosol]. L-glutamate transport via ABC system (periplasm) (EC 3.6.3.21), encoded by WP_067215613.1 and WP_067215616.1 and WP_067215618.1 and WP_067215621.1.
- ATP [cytosol] + H2O [cytosol] + Glycine betaine [periplasm] → ADP [cytosol] + Glycine betaine [cytosol] + H+ [cytosol] + Phosphate [cytosol]. Glycine betaine transport via ABC system (periplasm), encoded by WP_067221046.1 and WP_067221049.1 and WP_067221052.1.
- ATP [cytosol] + H2O [cytosol] + Glycerol 2-phosphate [periplasm] → ADP [cytosol] + Glycerol 2-phosphate [cytosol] + H+ [cytosol] + Phosphate [cytosol]. Sn-Glycerol 2-phosphate transport via ABC system (periplasm), encoded by (WP_067215509.1 and WP_067215512.1 and WP_067218063.1 and WP_083206098.1) or (WP_067215512.1 and WP_067215695.1 and WP_067218063.1 and WP_083206098.1) or (WP_067215512.1 and WP_067218063.1 and WP_067224415.1 and WP_083206098.1).
- ATP [cytosol] + H2O [cytosol] + Glycerol 3-phosphate [periplasm] → ADP [cytosol] + Glycerol 3-phosphate [cytosol] + H+ [cytosol] + Phosphate [cytosol]. Sn-Glycerol 3-phosphate transport via ABC system (periplasm) (EC 3.6.3.20), encoded by (WP_067215509.1 and WP_067215512.1 and WP_067218063.1 and WP_083206098.1) or (WP_067215512.1 and WP_067215695.1 and WP_067218063.1 and WP_083206098.1) or (WP_067215512.1 and WP_067218063.1 and WP_067224415.1 and WP_083206098.1).
- Glycerol [cytosol] ⇌ Glycerol [periplasm]. Glycerol transport via channel (periplasm), spontaneous (no gene).
- ATP [cytosol] + H2O [cytosol] + Reduced glutathione [periplasm] → ADP [cytosol] + Reduced glutathione [cytosol] + H+ [cytosol] + Phosphate [cytosol]. Reduced glutathione via ABC system (periplasm), encoded by (WP_067218417.1 and WP_067221248.1 and WP_067221836.1 and WP_083206085.1) or (WP_067218417.1 and WP_067221248.1 and WP_067222848.1 and WP_083206085.1).
- H2O [periplasm] ⇌ H2O [cytosol]. H2O transport via diffusion (periplasm), spontaneous (no gene).
- H+ [periplasm] + Hexanoate (n-C6:0) [periplasm] ⇌ H+ [cytosol] + Hexanoate (n-C6:0) [cytosol]. Hexanoate transport via proton symport, reversible (periplasm), encoded by WP_067215872.1.
- ATP [cytosol] + H2O [cytosol] + L-Histidine [periplasm] → ADP [cytosol] + H+ [cytosol] + L-Histidine [cytosol] + Phosphate [cytosol]. L-histidine transport via ABC system (periplasm) (EC 3.6.3.21), encoded by (WP_067216143.1 and WP_067221695.1) or (WP_067215613.1 and WP_067215616.1 and WP_067215618.1 and WP_067215621.1).
- H+ [periplasm] + Isocitrate [periplasm] ⇌ H+ [cytosol] + Isocitrate [cytosol]. ICITt kt, no gene assigned.
- ATP [cytosol] + H2O [cytosol] + L-Isoleucine [periplasm] → ADP [cytosol] + H+ [cytosol] + L-Isoleucine [cytosol] + Phosphate [cytosol]. L-isoleucine transport via ABC system (periplasm), encoded by (WP_067215613.1 and WP_067215616.1 and WP_067215618.1 and WP_067215621.1) or (WP_067216820.1 and WP_067216823.1 and WP_067216826.1 and WP_067216832.1 and WP_067221302.1) or (WP_067216823.1 and WP_067216826.1 and WP_067216829.1 and WP_067216832.1 and WP_067220332.1) or (WP_067216826.1 and WP_067216829.1 and WP_067216832.1 and WP_067217511.1 and WP_067222362.1) or (WP_067216826.1 and WP_067216829.1 and WP_067216832.1 and WP_067221790.1 and WP_067222362.1) or (WP_067216826.1 and WP_067216829.1 and WP_067216832.1 and WP_067222362.1 and WP_067224777.1) or (WP_067222362.1 and WP_067222365.1 and WP_067222368.1 and WP_067222370.1 and WP_083202616.1).
- H+ [cytosol] + Indole [cytosol] → H+ [periplasm] + Indole [periplasm]. Indole transport via proton symport, irreversible (periplasm), encoded by WP_067223640.1 or (WP_067223640.1 and WP_083206447.1) or (WP_067223640.1 and WP_083205961.1 and WP_083206447.1).
- ATP [cytosol] + H2O [cytosol] + KDO(2)-lipid IV(A) [cytosol] → ADP [cytosol] + H+ [cytosol] + Phosphate [cytosol] + KDO(2)-lipid IV(A) [periplasm]. KDO(2)-lipid IV A transport via ABC system (periplasm), encoded by WP_067215533.1 or WP_083205970.1.
- ATP [cytosol] + H2O [cytosol] + L-Leucine [periplasm] → ADP [cytosol] + H+ [cytosol] + L-Leucine [cytosol] + Phosphate [cytosol]. L-leucine transport via ABC system (periplasm), encoded by (WP_067215613.1 and WP_067215616.1 and WP_067215618.1 and WP_067215621.1) or (WP_067216826.1 and WP_067216829.1 and WP_067216832.1 and WP_067222362.1) or (WP_067216237.1 and WP_067216826.1 and WP_067216829.1 and WP_067216832.1 and WP_067217514.1) or (WP_067216237.1 and WP_067216826.1 and WP_067216829.1 and WP_067216832.1 and WP_067222362.1) or (WP_067216820.1 and WP_067216823.1 and WP_067216826.1 and WP_067216832.1 and WP_067221302.1) or (WP_067216823.1 and WP_067216826.1 and WP_067216829.1 and WP_067216832.1 and WP_067220332.1) or (WP_067216826.1 and WP_067216829.1 and WP_067216832.1 and WP_067217511.1 and WP_067222362.1) or (WP_067216826.1 and WP_067216829.1 and WP_067216832.1 and WP_067221790.1 and WP_067222362.1) or (WP_067216826.1 and WP_067216829.1 and WP_067216832.1 and WP_067222362.1 and WP_067224777.1) or (WP_067222362.1 and WP_067222365.1 and WP_067222368.1 and WP_067222370.1 and WP_083202616.1).
- Methanol [periplasm] ⇌ Methanol [cytosol]. Methanol reversible transport via diffusion (periplasm), spontaneous (no gene).
- ATP [cytosol] + H2O [cytosol] + L-Methionine [periplasm] → ADP [cytosol] + H+ [cytosol] + L-Methionine [cytosol] + Phosphate [cytosol]. L-methionine transport via ABC system (periplasm), encoded by (WP_067223154.1 and WP_067223156.1) or (WP_067215613.1 and WP_067215616.1 and WP_067215618.1 and WP_067215621.1).
- 2 H+ [periplasm] + Oxaloacetate [periplasm] → 2 H+ [cytosol] + Oxaloacetate [cytosol]. Oxaloacetate transport via proton symport 2 H  periplasm, no gene assigned.
- Formate [cytosol] + Oxalate [periplasm] ⇌ Oxalate [cytosol] + Formate [periplasm]. Oxalate:Formate antiporter (periplasm), encoded by WP_067218971.1.
- ATP [cytosol] + H2O [cytosol] + 1,2-didodecanoyl-sn-glycerol 3-phosphate [cytosol] → ADP [cytosol] + H+ [cytosol] + Phosphate [cytosol] + 1,2-didodecanoyl-sn-glycerol 3-phosphate [periplasm]. Phosphatidate transport via ABC system (n-C12:0, periplasm), encoded by WP_067215533.1 or WP_083205970.1.
- ATP [cytosol] + H2O [cytosol] + 1,2-ditetradecanoyl-sn-glycerol 3-phosphate [cytosol] → ADP [cytosol] + H+ [cytosol] + Phosphate [cytosol] + 1,2-ditetradecanoyl-sn-glycerol 3-phosphate [periplasm]. Phosphatidate transport via ABC system (n-C14:0, periplasm), encoded by WP_067215533.1 or WP_083205970.1.
- ATP [cytosol] + H2O [cytosol] + 1,2-ditetradec-7-enoyl-sn-glycerol 3-phosphate [cytosol] → ADP [cytosol] + H+ [cytosol] + Phosphate [cytosol] + 1,2-ditetradec-7-enoyl-sn-glycerol 3-phosphate [periplasm]. Phosphatidate transport via ABC system (n-C14:1, periplasm), encoded by WP_067215533.1 or WP_083205970.1.
- ATP [cytosol] + H2O [cytosol] + 1,2-dihexadecanoyl-sn-glycerol 3-phosphate [cytosol] → ADP [cytosol] + H+ [cytosol] + Phosphate [cytosol] + 1,2-dihexadecanoyl-sn-glycerol 3-phosphate [periplasm]. Phosphatidate transport via ABC system (n-C16:0, periplasm), encoded by WP_067215533.1 or WP_083205970.1.
- ATP [cytosol] + H2O [cytosol] + 1,2-dihexadec-9-enoyl-sn-glycerol 3-phosphate [cytosol] → ADP [cytosol] + H+ [cytosol] + Phosphate [cytosol] + 1,2-dihexadec-9-enoyl-sn-glycerol 3-phosphate [periplasm]. Phosphatidate transport via ABC system (n-C16:1, periplasm), encoded by WP_067215533.1 or WP_083205970.1.
- ATP [cytosol] + H2O [cytosol] + 1,2-dioctadecanoyl-sn-glycerol 3-phosphate [cytosol] → ADP [cytosol] + H+ [cytosol] + Phosphate [cytosol] + 1,2-dioctadecanoyl-sn-glycerol 3-phosphate [periplasm]. Phosphatidate transport via ABC system (n-C18:0, periplasm), encoded by WP_067215533.1 or WP_083205970.1.
- ATP [cytosol] + H2O [cytosol] + 1,2-dioctadec-11-enoyl-sn-glycerol 3-phosphate [cytosol] → ADP [cytosol] + H+ [cytosol] + Phosphate [cytosol] + 1,2-dioctadec-11-enoyl-sn-glycerol 3-phosphate [periplasm]. Phosphatidate transport via ABC system (n-C18:1, periplasm), encoded by WP_067215533.1 or WP_083205970.1.
- Sodium [periplasm] + Phenylacetic acid [periplasm] ⇌ Sodium [cytosol] + Phenylacetic acid [cytosol]. Phenylacetic acid transport via sodium symport MSF, no gene assigned.
- ATP [cytosol] + H2O [cytosol] + Phosphatidylethanolamine (didodecanoyl, n-C12:0) [cytosol] → ADP [cytosol] + H+ [cytosol] + Phosphate [cytosol] + Phosphatidylethanolamine (didodecanoyl, n-C12:0) [periplasm]. Phosphatidylethanolamine transport via ABC system (n-C12:0, periplasm), encoded by WP_067215533.1 or WP_067217789.1 or WP_083205970.1.
- ATP [cytosol] + H2O [cytosol] + Phosphatidylethanolamine (ditetradecanoyl, n-C14:0) [cytosol] → ADP [cytosol] + H+ [cytosol] + Phosphate [cytosol] + Phosphatidylethanolamine (ditetradecanoyl, n-C14:0) [periplasm]. Phosphatidylethanolamine transport via ABC system (n-C14:0, periplasm), encoded by WP_067215533.1 or WP_083205970.1.
- ATP [cytosol] + H2O [cytosol] + Phosphatidylethanolamine (ditetradec-7-enoyl, n-C14:1) [cytosol] → ADP [cytosol] + H+ [cytosol] + Phosphate [cytosol] + Phosphatidylethanolamine (ditetradec-7-enoyl, n-C14:1) [periplasm]. Phosphatidylethanolamine transport via ABC system (n-C14:1, periplasm), encoded by WP_067215533.1 or WP_083205970.1.
- ATP [cytosol] + H2O [cytosol] + Phosphatidylethanolamine (dihexadecanoyl, n-C16:0) [cytosol] → ADP [cytosol] + H+ [cytosol] + Phosphate [cytosol] + Phosphatidylethanolamine (dihexadecanoyl, n-C16:0) [periplasm]. Phosphatidylethanolamine transport via ABC system (n-C16:0, periplasm), encoded by WP_067215533.1 or WP_067217789.1 or WP_083205970.1.
- ATP [cytosol] + H2O [cytosol] + Phosphatidylethanolamine (dihexadec-9enoyl, n-C16:1) [cytosol] → ADP [cytosol] + H+ [cytosol] + Phosphate [cytosol] + Phosphatidylethanolamine (dihexadec-9enoyl, n-C16:1) [periplasm]. Phosphatidylethanolamine transport via ABC system (n-C16:1, periplasm), encoded by WP_067215533.1 or WP_067217789.1 or WP_083205970.1.
- ATP [cytosol] + H2O [cytosol] + Phosphatidylethanolamine (dioctadecanoyl, n-C18:0) [cytosol] → ADP [cytosol] + H+ [cytosol] + Phosphate [cytosol] + Phosphatidylethanolamine (dioctadecanoyl, n-C18:0) [periplasm]. Phosphatidylethanolamine transport via ABC system (n-C18:0, periplasm), encoded by WP_067215533.1 or WP_067217789.1 or WP_083205970.1.
- ATP [cytosol] + H2O [cytosol] + Phosphatidylethanolamine (dioctadec-11-enoyl, n-C18:1) [cytosol] → ADP [cytosol] + H+ [cytosol] + Phosphate [cytosol] + Phosphatidylethanolamine (dioctadec-11-enoyl, n-C18:1) [periplasm]. Phosphatidylethanolamine transport via ABC system (n-C18:1, periplasm), encoded by WP_067215533.1 or WP_067217789.1 or WP_083205970.1.
- ATP [cytosol] + H2O [cytosol] + Phosphatidylglycerol (didodecanoyl, n-C12:0) [cytosol] → ADP [cytosol] + H+ [cytosol] + Phosphate [cytosol] + Phosphatidylglycerol (didodecanoyl, n-C12:0) [periplasm]. Phosphatidylglycerol transport via ABC system (n-C12:0, periplasm), encoded by WP_067215533.1 or WP_083205970.1.
- ATP [cytosol] + H2O [cytosol] + Phosphatidylglycerol (ditetradecanoyl, n-C14:0) [cytosol] → ADP [cytosol] + H+ [cytosol] + Phosphate [cytosol] + Phosphatidylglycerol (ditetradecanoyl, n-C14:0) [periplasm]. Phosphatidylglycerol transport via ABC system (n-C14:0, periplasm), encoded by WP_067215533.1 or WP_083205970.1.
- ATP [cytosol] + H2O [cytosol] + Phosphatidylglycerol (ditetradec-7-enoyl, n-C14:1) [cytosol] → ADP [cytosol] + H+ [cytosol] + Phosphate [cytosol] + Phosphatidylglycerol (ditetradec-7-enoyl, n-C14:1) [periplasm]. Phosphatidylglycerol transport via ABC system (n-C14:1, periplasm), encoded by WP_067215533.1 or WP_083205970.1.
- ATP [cytosol] + H2O [cytosol] + Phosphatidylglycerol (dihexadecanoyl, n-C16:0) [cytosol] → ADP [cytosol] + H+ [cytosol] + Phosphate [cytosol] + Phosphatidylglycerol (dihexadecanoyl, n-C16:0) [periplasm]. Phosphatidylglycerol transport via ABC system (n-C16:0, periplasm), encoded by WP_067215533.1 or WP_083205970.1.
- ATP [cytosol] + H2O [cytosol] + Phosphatidylglycerol (dihexadec-9-enoyl, n-C16:1) [cytosol] → ADP [cytosol] + H+ [cytosol] + Phosphate [cytosol] + Phosphatidylglycerol (dihexadec-9-enoyl, n-C16:1) [periplasm]. Phosphatidylglycerol transport via ABC system (n-C16:1, periplasm), encoded by WP_067215533.1 or WP_083205970.1.
- ATP [cytosol] + H2O [cytosol] + Phosphatidylglycerol (dioctadecanoyl, n-C18:0) [cytosol] → ADP [cytosol] + H+ [cytosol] + Phosphate [cytosol] + Phosphatidylglycerol (dioctadecanoyl, n-C18:0) [periplasm]. Phosphatidylglycerol transport via ABC system (n-C18:0, periplasm), encoded by WP_067215533.1 or WP_083205970.1.
- ATP [cytosol] + H2O [cytosol] + Phosphatidylglycerol (dioctadec-11-enoyl, n-C18:1) [cytosol] → ADP [cytosol] + H+ [cytosol] + Phosphate [cytosol] + Phosphatidylglycerol (dioctadec-11-enoyl, n-C18:1) [periplasm]. Phosphatidylglycerol transport via ABC system (n-C18:1, periplasm), encoded by WP_067215533.1 or WP_083205970.1.
- ATP [cytosol] + H2O [cytosol] + Phosphatidylglycerophosphate (didodecanoyl, n-C12:0) [cytosol] → ADP [cytosol] + H+ [cytosol] + Phosphate [cytosol] + Phosphatidylglycerophosphate (didodecanoyl, n-C12:0) [periplasm]. Phosphatidylglycerophosphate transport via ABC system (n-C12:0, periplasm), encoded by WP_067215533.1 or WP_067217789.1 or WP_083205970.1.
- ATP [cytosol] + H2O [cytosol] + Phosphatidylglycerophosphate (ditetradecanoyl, n-C14:0) [cytosol] → ADP [cytosol] + H+ [cytosol] + Phosphate [cytosol] + Phosphatidylglycerophosphate (ditetradecanoyl, n-C14:0) [periplasm]. Phosphatidylglycerophosphate transport via ABC system (n-C14:0, periplasm), encoded by WP_067215533.1 or WP_083205970.1.
- ATP [cytosol] + H2O [cytosol] + Phosphatidylglycerophosphate (ditetradec-7-enoyl, n-C14:1) [cytosol] → ADP [cytosol] + H+ [cytosol] + Phosphate [cytosol] + Phosphatidylglycerophosphate (ditetradec-7-enoyl, n-C14:1) [periplasm]. Phosphatidylglycerophosphate transport via ABC system (n-C14:1, periplasm), encoded by WP_067215533.1 or WP_083205970.1.
- ATP [cytosol] + H2O [cytosol] + Phosphatidylglycerophosphate (dihexadecanoyl, n-C16:0) [cytosol] → ADP [cytosol] + H+ [cytosol] + Phosphate [cytosol] + Phosphatidylglycerophosphate (dihexadecanoyl, n-C16:0) [periplasm]. Phosphatidylglycerophosphate transport via ABC system (n-C16:0, periplasm), encoded by WP_067215533.1 or WP_067217789.1 or WP_083205970.1.
- ATP [cytosol] + H2O [cytosol] + Phosphatidylglycerophosphate (dihexadec-9-enoyl, n-C16:1) [cytosol] → ADP [cytosol] + H+ [cytosol] + Phosphate [cytosol] + Phosphatidylglycerophosphate (dihexadec-9-enoyl, n-C16:1) [periplasm]. Phosphatidylglycerophosphate transport via ABC system (n-C16:1, periplasm), encoded by WP_067215533.1 or WP_067217789.1 or WP_083205970.1.
- ATP [cytosol] + H2O [cytosol] + Phosphatidylglycerophosphate (dioctadecanoyl, n-C18:0) [cytosol] → ADP [cytosol] + H+ [cytosol] + Phosphate [cytosol] + Phosphatidylglycerophosphate (dioctadecanoyl, n-C18:0) [periplasm]. Phosphatidylglycerophosphate transport via ABC system (n-C18:0, periplasm), encoded by WP_067215533.1 or WP_067217789.1 or WP_083205970.1.
- ATP [cytosol] + H2O [cytosol] + Phosphatidylglycerophosphate (dioctadec-11-enoyl, n-C18:1) [cytosol] → ADP [cytosol] + H+ [cytosol] + Phosphate [cytosol] + Phosphatidylglycerophosphate (dioctadec-11-enoyl, n-C18:1) [periplasm]. Phosphatidylglycerophosphate transport via ABC system (n-C18:1, periplasm), encoded by WP_067215533.1 or WP_067217789.1 or WP_083205970.1.
- H2O [cytosol] + Diphosphate [cytosol] → 2 Phosphate [cytosol] + H+ [periplasm]. Inorganic diphosphatase (one proton translocation) (periplasm) (EC 3.6.1.1), encoded by WP_067214804.1.
- H+ [periplasm] + Propionate (n-C3:0) [periplasm] → H+ [cytosol] + Propionate (n-C3:0) [cytosol]. H+/Propionate symporter (periplasm), encoded by WP_083206016.1.
- Sodium [periplasm] + Propionate (n-C3:0) [periplasm] → Sodium [cytosol] + Propionate (n-C3:0) [cytosol]. Na+/Propionate symporter (periplasm), encoded by WP_083206016.1.
- H+ [periplasm] + Phenylpropanoate [periplasm] ⇌ H+ [cytosol] + Phenylpropanoate [cytosol]. 3-phenylpropionate transport via proton symport, reversible (periplasm), encoded by WP_067217106.1.
- ATP [cytosol] + H2O [cytosol] + L-Proline [periplasm] → ADP [cytosol] + H+ [cytosol] + Phosphate [cytosol] + L-Proline [cytosol]. L-proline transport via ABC system (periplasm), encoded by (WP_067221046.1 and WP_067221049.1 and WP_067221052.1) or (WP_067215613.1 and WP_067215616.1 and WP_067215618.1 and WP_067215621.1).
- ATP [cytosol] + H2O [cytosol] + L-Prolinylglycine [periplasm] → ADP [cytosol] + H+ [cytosol] + Phosphate [cytosol] + L-Prolinylglycine [cytosol]. L-Prolinylglycine (Pro-Gly) transport via ABC system (periplasm), encoded by WP_067218819.1 and WP_067219916.1 and WP_067223913.1 and WP_088941657.1 and WP_088946091.1.
- ATP [cytosol] + H2O [cytosol] + Putrescine [periplasm] → ADP [cytosol] + H+ [cytosol] + Phosphate [cytosol] + Putrescine [cytosol]. Putrescine transport via ABC system (periplasm) (EC 3.6.3.31), encoded by WP_067222103.1 or (WP_067220401.1 and WP_067220403.1 and WP_067220405.1 and WP_067220407.1) or (WP_067220401.1 and WP_067220403.1 and WP_067220405.1 and WP_067220416.1) or (WP_067222098.1 and WP_067222100.1 and WP_067222101.1 and WP_067222103.1).
- H+ [periplasm] + Pyruvate [periplasm] ⇌ H+ [cytosol] + Pyruvate [cytosol]. Pyruvate reversible transport via proton symport (periplasm), encoded by WP_083206016.1.
- Sodium [periplasm] + Pyruvate [periplasm] → Sodium [cytosol] + Pyruvate [cytosol]. Pyruvate transport via sodium symport, encoded by WP_083206016.1.
- ATP [cytosol] + H2O [cytosol] + D-Ribose [periplasm] → ADP [cytosol] + H+ [cytosol] + Phosphate [cytosol] + D-Ribose [cytosol]. D-ribose transport via ABC system (periplasm) (EC 3.6.3.17), encoded by WP_067220054.1.
- ATP [cytosol] + H2O [cytosol] + Salmochelin-S4 [cytosol] → ADP [cytosol] + H+ [cytosol] + Phosphate [cytosol] + Salmochelin-S4 [periplasm]. Salmochelin S4 transport via ABC system periplasm, encoded by WP_067222007.1.
- ATP [cytosol] + H2O [cytosol] + Sulfite [periplasm] → ADP [cytosol] + H+ [cytosol] + Phosphate [cytosol] + Sulfite [cytosol]. Sulfite transport via ABC system (periplasm), encoded by WP_067223515.1 and WP_067223518.1 and WP_067223520.1 and WP_067223522.1.
- D-tartrate [periplasm] ⇌ D-tartrate [cytosol]. D Tartrate facilitated transport periplasm, no gene assigned.
- ATP [cytosol] + H2O [cytosol] + Taurine [periplasm] → ADP [cytosol] + H+ [cytosol] + Phosphate [cytosol] + Taurine [cytosol]. Taurine transport via ABC system (periplasm) (EC 3.6.3.36), encoded by WP_067222227.1 and WP_067224717.1 and WP_083206076.1.
- ATP [cytosol] + H2O [cytosol] + L-Threonine [periplasm] → ADP [cytosol] + H+ [cytosol] + Phosphate [cytosol] + L-Threonine [cytosol]. L-threonine transport via ABC system (periplasm), encoded by (WP_067216823.1 and WP_067216826.1 and WP_067216829.1 and WP_067216832.1 and WP_067220332.1) or (WP_067216826.1 and WP_067216829.1 and WP_067216832.1 and WP_067217511.1 and WP_067222362.1) or (WP_067216826.1 and WP_067216829.1 and WP_067216832.1 and WP_067221790.1 and WP_067222362.1) or (WP_067216826.1 and WP_067216829.1 and WP_067216832.1 and WP_067222362.1 and WP_067224777.1).
- H+ [periplasm] + L-Threonine [periplasm] ⇌ H+ [cytosol] + L-Threonine [cytosol]. L-threonine reversible transport via proton symport (periplasm), no gene assigned.
- H+ [periplasm] + L-Tyrosine [periplasm] ⇌ H+ [cytosol] + L-Tyrosine [cytosol]. L-tyrosine reversible transport via proton symport (periplasm), encoded by WP_067224326.1.
- H+ [periplasm] + 4-Hydroxybenzoate [periplasm] ⇌ 4-Hydroxybenzoate [cytosol] + H+ [cytosol]. UHBZ1t LPAREN pp RPAREN, no gene assigned.
- Urea [periplasm] ⇌ Urea [cytosol]. Urea transport via facilitate diffusion (periplasm), no gene assigned.
- ATP [cytosol] + H2O [cytosol] + L-Valine [periplasm] → ADP [cytosol] + H+ [cytosol] + Phosphate [cytosol] + L-Valine [cytosol]. L-valine transport via ABC system (periplasm), encoded by (WP_067215613.1 and WP_067215616.1 and WP_067215618.1 and WP_067215621.1) or (WP_067216820.1 and WP_067216823.1 and WP_067216826.1 and WP_067216832.1 and WP_067221302.1) or (WP_067216823.1 and WP_067216826.1 and WP_067216829.1 and WP_067216832.1 and WP_067220332.1) or (WP_067216826.1 and WP_067216829.1 and WP_067216832.1 and WP_067217511.1 and WP_067222362.1) or (WP_067216826.1 and WP_067216829.1 and WP_067216832.1 and WP_067221790.1 and WP_067222362.1) or (WP_067216826.1 and WP_067216829.1 and WP_067216832.1 and WP_067222362.1 and WP_067224777.1) or (WP_067222362.1 and WP_067222365.1 and WP_067222368.1 and WP_067222370.1 and WP_083202616.1).
- H+ [periplasm] + Vanillin [periplasm] ⇌ H+ [cytosol] + Vanillin [cytosol]. Vanillinproton symport transport, no gene assigned.
- L-Arabinose [periplasm] + H+ [periplasm] ⇌ L-Arabinose [cytosol] + H+ [cytosol]. L-arabinose transport via proton symport (periplasm), no gene assigned.
- L-Arabinose [cytosol] + H+ [periplasm] → H+ [cytosol] + L-Arabinose [periplasm]. L-arabinose transport via proton antiport (periplasm), encoded by WP_067220213.1.
- ATP [cytosol] + H2O [cytosol] + L-Cysteine [periplasm] → ADP [cytosol] + L-Cysteine [cytosol] + H+ [cytosol] + Phosphate [cytosol]. L-cysteine uptake via ABC system (periplasm) (EC 3.6.3.21), encoded by WP_067216143.1 and WP_067221695.1 and WP_067222994.1.
- L-Cysteine [cytosol] → L-Cysteine [periplasm]. L-cysteine export via facilitated transport, encoded by WP_067220478.1 or WP_067222903.1 or WP_067224761.1.
- Lactose [cytosol] + H+ [periplasm] → H+ [cytosol] + Lactose [periplasm]. Lactose transport via proton aniport (periplasm), encoded by WP_067220213.1.
- H+ [periplasm] + Lactose [periplasm] ⇌ H+ [cytosol] + Lactose [cytosol]. Lactose transport via proton symport (periplasm), no gene assigned.
- ATP [cytosol] + H2O [cytosol] + L-Lysine [periplasm] → ADP [cytosol] + H+ [cytosol] + L-Lysine [cytosol] + Phosphate [cytosol]. L-lysine transport via ABC system (periplasm) (EC 3.6.3.21), encoded by (WP_067216143.1 and WP_067221695.1) or (WP_067214619.1 and WP_067216847.1 and WP_067217955.1 and WP_067221695.1).
- L-Lysine [cytosol] + H+ [periplasm] → H+ [cytosol] + L-Lysine [periplasm]. L-lysine transport out via proton antiport (cytoplasm to periplasm), encoded by WP_067223377.1.
- H+ [periplasm] + Melibiose [periplasm] → H+ [cytosol] + Melibiose [cytosol]. Melibiose transport in via symport (periplasm), no gene assigned.
- Melibiose [cytosol] + H+ [periplasm] → H+ [cytosol] + Melibiose [periplasm]. Melibiose transport in via antiport (periplasm), encoded by WP_067220213.1.
- ATP [cytosol] + H2O [cytosol] + Spermidine [periplasm] → ADP [cytosol] + H+ [cytosol] + Phosphate [cytosol] + Spermidine [cytosol]. Spermidine transport via ABC system (periplasm) (EC 3.6.3.31), encoded by WP_067222098.1 and WP_067222100.1 and WP_067222101.1 and WP_067222103.1.
- Spermidine [cytosol] + H+ [periplasm] → H+ [cytosol] + Spermidine [periplasm]. Spermidine transport out via proton antiport (periplasm), encoded by WP_067215937.1 and WP_067222126.1.

Subsystem: Transport, Inner Membrane